Pathway: Proteasome - Coniophora puteana
KEGG pathway cput03050
Organism: Coniophora puteana (Eukaryotes > Fungi > Basidiomycetes > Agaricomycetes)
The steps and any description are KEGG's general ones. This genome's genes are matched to them by orthology.
Class: Genetic Information Processing > Folding, sorting and degradation

## Genes
- CONPUDRAFT_108248: diphenol oxidase-A2 [K03033]
- CONPUDRAFT_44078: 26S proteasome non-ATPase regulatory subunit 12 [K03035]
- CONPUDRAFT_133506: proteasome regulatory particle subunit [K03036]
- CONPUDRAFT_133509: PCI-domain-containing protein [K03037]
- CONPUDRAFT_79498: Mov34-domain-containing protein [K03038]
- CONPUDRAFT_132470: hypothetical protein [K03039]
- CONPUDRAFT_123134: multidrug resistance protein [K03030]
- CONPUDRAFT_123335: hypothetical protein [K03031]
- CONPUDRAFT_151045: hypothetical protein [K10881]
- CONPUDRAFT_28883: hypothetical protein [K03029]
- CONPUDRAFT_84380: 26S proteasome regulatory complex non-ATPase subcomplex Rpn1 subunit [K03028]
- CONPUDRAFT_79045: 26S proteasome regulatory complex non-ATPase subcomplex Rpn2 Psmd1 subunit [K03032]
- CONPUDRAFT_165568: adhesion regulating molecule [K06691]
- CONPUDRAFT_47291: 26S proteasome subunit P45 [K03061]
- CONPUDRAFT_119390: 26S proteasome subunit P45 [K03062]
- CONPUDRAFT_113394: 26S proteasome regulatory complex ATPase RPT6 [K03066]
- CONPUDRAFT_59514: 26S proteasome regulatory complex ATPase RPT4 [K03064]
- CONPUDRAFT_82107: 26S proteasome subunit P45 [K03065]
- CONPUDRAFT_97674: 26S proteasome subunit P45 [K03063]
- CONPUDRAFT_148957: proteasome activator pa28 REG alpha beta subunit [K06698]
- CONPUDRAFT_86405: hypothetical protein [K06699]
- CONPUDRAFT_78796: hypothetical protein [K06699]
- CONPUDRAFT_122499: 20S proteasome subunit [K02730; EC 3.4.25.1]
- CONPUDRAFT_120998: N-terminal nucleophile aminohydrolase [K02728; EC 3.4.25.1]
- CONPUDRAFT_118195: 20S proteasome subunit [K02731; EC 3.4.25.1]
- CONPUDRAFT_96588: proteasome subunit alpha type 5 [K02729; EC 3.4.25.1]
- CONPUDRAFT_165070: hypothetical protein [K02725; EC 3.4.25.1]
- CONPUDRAFT_89844: proteasome subunit alpha type-3 [K02727; EC 3.4.25.1]
- CONPUDRAFT_53527: 20S proteasome subunit [K02738; EC 3.4.25.1]
- CONPUDRAFT_128786: 20S proteasome subunit [K02739; EC 3.4.25.1]
- CONPUDRAFT_96052: 20S proteasome subunit beta 3 [K02735; EC 3.4.25.1]
- CONPUDRAFT_138039: 20S proteasome subunit [K02734; EC 3.4.25.1]
- CONPUDRAFT_157133: proteasome component pts1 [K02737; EC 3.4.25.1]
- CONPUDRAFT_97427: 20S proteasome subunit [K02737; EC 3.4.25.1]
- CONPUDRAFT_82416: 20S proteasome subunit [K02732; EC 3.4.25.1]
- CONPUDRAFT_128816: proteasome endopeptidase complex beta subunit [K02736; EC 3.4.25.1]
- CONPUDRAFT_165018: hypothetical protein [K06700]
- CONPUDRAFT_94694: hypothetical protein [K11599]
